Organism: Holdemania filiformis. Proteins placed by automatic annotation (unreviewed entries).

Sub-pathway: IMP from hypoxanthine
Step 1 of 1: hypoxanthine phosphoribosyltransferase (EC 2.4.2.8). Genes: hpt (DWY25_07295, A0A412G3C7)
  IMP + diphosphate = hypoxanthine + 5-phospho-alpha-D-ribose 1-diphosphate [RHEA:17973]
  GMP + diphosphate = guanine + 5-phospho-alpha-D-ribose 1-diphosphate [RHEA:25424]

Pathway: IMP biosynthesis via salvage pathway (purine metabolism) in Holdemania filiformis.
